# Escherichia coli O26 str. RM10386

Carbohydrate-active enzymes of this genome, by CAZy family (locus or protein name [GenBank protein]).
Taxonomy ID: 1055534
Lineage: cellular organisms; Bacteria; Pseudomonadati; Pseudomonadota; Gammaproteobacteria; Enterobacterales; Enterobacteriaceae; Escherichia; Escherichia coli; Escherichia coli O26
Glycoside Hydrolases (GH) in 62 proteins; GlycosylTransferases (GT) in 43 proteins; Carbohydrate Esterases (CE) in 5 proteins; Carbohydrate-Binding Modules (CBM) in 10 proteins

GH1 (4): I3U_28730 [AWJ57215.1]; I3U_22590 [AWJ58083.1]; I3U_23665 [AWJ56298.1]; I3U_13175 [AWJ54434.1]
GH2 (3): I3U_24730 [AWJ56489.1]; I3U_03260 (LacZ) [AWJ52711.1]; I3U_14315 [AWJ54627.1]
GH3 (2): I3U_17885 [AWJ55250.1]; I3U_09420 [AWJ53788.1]
GH4 (2): I3U_30695 [AWJ57552.1]; I3U_14950 [AWJ54742.1]
GH8 (1): I3U_27170 [AWJ56928.1]
GH13 (3): I3U_16610 [AWJ55043.1]; I3U_27785 [AWJ57041.1]; I3U_31685 (TreC) [AWJ57729.1]
GH19 (1): I3U_21075 [AWJ55831.1]
GH23 (5): I3U_32620 [AWJ57891.1]; I3U_24085 [AWJ56374.1]; I3U_21570 [AWJ55923.1]; I3U_10825 [AWJ54028.1]; I3U_01035 [AWJ52304.1]
GH23+CBM50+CBM50 (1): I3U_02250 [AWJ52531.1]
GH24 (16): I3U_18665 [AWJ55392.1]; I3U_19595 [AWJ55564.1]; I3U_15675 [AWJ54876.1]; I3U_22080 [AWJ56011.1]; I3U_04445 [AWJ52925.1]; I3U_07740 [AWJ53510.1]; I3U_11365 [AWJ54117.1]; I3U_08130 [AWJ53578.1]; I3U_09645 [AWJ53827.1]; I3U_00935 [AWJ52323.1]; I3U_04675 [AWJ52966.1]; I3U_12160 [AWJ54252.1]; I3U_06235 [AWJ53244.1]; I3U_13450 [AWJ54478.1]; I3U_13825 [AWJ54539.1]; I3U_10280 [AWJ53940.1]
GH25 (1): I3U_17715 [AWJ55220.1]
GH31 (2): I3U_28260 [AWJ57129.1]; I3U_29595 [AWJ57361.1]
GH32 (1): I3U_20335 [AWJ55697.1]
GH37 (2): I3U_27095 (TreF) [AWJ56916.1]; I3U_10845 (TreA) [AWJ54032.1]
GH38 (2): I3U_15995 (fragment) [AWJ54931.1]; I3U_05850 [AWJ53181.1]
GH65 (1): I3U_11800 [AWJ54191.1]
GH73 (1): I3U_09290 (FlgJ) [AWJ53762.1]
GH77 (1): I3U_26535 [AWJ56810.1]
GH102 (1): I3U_23125 [AWJ56203.1]
GH103 (1): I3U_22515 [AWJ56086.1]
GH104 (1): I3U_19980 [AWJ55635.1]
GH186 (2): I3U_09125 (MdoG) [AWJ57961.1]; I3U_12550 (MdoD) [AWJ54328.1]
GHnc (4): I3U_30875 (EtgA) [AWJ58144.1]; I3U_27780 [AWJ57040.1]; I3U_23370 [AWJ56245.1]; I3U_09370 [AWJ53778.1]
GT1 (1): I3U_08795 [AWJ53680.1]
GT2 (8): I3U_18980 [AWJ55444.1]; I3U_17380 [AWJ55160.1]; I3U_17485 [AWJ55180.1]; I3U_17505 [AWJ55184.1]; I3U_28060 [AWJ57090.1]; I3U_27180 (BcsA) [AWJ56930.1]; I3U_03345 [AWJ52726.1]; I3U_09130 [AWJ53731.1]
GT2+GT25 (1): I3U_02500 [AWJ52572.1]
GT4 (6): I3U_28100 [AWJ57098.1]; I3U_17360 [AWJ55157.1]; I3U_28125 [AWJ57103.1]; I3U_17430 (WcaL) [AWJ55170.1]; I3U_17460 (WcaI) [AWJ55175.1]; I3U_00505 [AWJ52216.1]
GT5 (1): I3U_26610 [AWJ56825.1]
GT8 (2): I3U_28105 [AWJ57099.1]; I3U_28115 [AWJ57101.1]
GT9 (3): I3U_28085 [AWJ57095.1]; I3U_28130 [AWJ57104.1]; I3U_28090 [AWJ57096.1]
GT19 (1): I3U_02090 [AWJ52507.1]
GT20 (1): I3U_16205 [AWJ54970.1]
GT26 (1): I3U_29130 [AWJ57284.1]
GT28 (1): I3U_01595 (MurG) [AWJ52412.1]
GT30 (1): I3U_28135 [AWJ57105.1]
GT35 (2): I3U_26605 [AWJ56824.1]; I3U_26540 [AWJ56811.1]
GT44 (1): I3U_31030 (Efa1) [AWJ57613.1]
GT51 (4): I3U_25445 [AWJ56615.1]; I3U_26415 [AWJ56790.1]; I3U_21370 [AWJ55884.1]; I3U_01915 (MrcB) [AWJ52474.1]
GT56 (1): I3U_29120 [AWJ57282.1]
GT83 (1): I3U_18995 [AWJ55447.1]
GT119 (2): I3U_05370 [AWJ53095.1]; I3U_01590 [AWJ52411.1]
GT120 (1): I3U_29125 [AWJ57283.1]
GT121 (1): I3U_28095 [AWJ57097.1]
GTnc (2): I3U_17495 (WcaC) [AWJ55182.1]; I3U_31045 [AWJ57615.1]
CE8 (1): I3U_06075 [AWJ53216.1]
CE9 (2): I3U_25065 (NagA) [AWJ56544.1]; I3U_05575 [AWJ53129.1]
CE11 (1): I3U_01625 (LpxC) [AWJ52418.1]
CEnc (1): I3U_32085 [AWJ57793.1]
CBM34+GH13 (2): I3U_15945 [AWJ54922.1]; I3U_03565 [AWJ52764.1]
CBM48+GH13 (2): I3U_26625 [AWJ56828.1]; I3U_26620 [AWJ56827.1]
CBM50 (4): I3U_22755 [AWJ56131.1]; I3U_23475 [AWJ56260.1]; I3U_22340 [AWJ56056.1]; I3U_16005 [AWJ54933.1]
CBM69 (1): I3U_15975 [AWJ54927.1]